Organism: Oncorhynchus kisutch. Proteins placed by automatic annotation (unreviewed entries).

Sub-pathway: L-alanine and anthranilate from L-kynurenine
Step 1 of 1: kynureninase (EC 3.7.1.3). Genes: ENSOKIG00005011993.1 (A0A8C7FGE4), KYNU (A0A8C7IWC3)
  L-kynurenine + H2O = anthranilate + L-alanine + H(+) [RHEA:16813]
  3-hydroxy-L-kynurenine + H2O = 3-hydroxyanthranilate + L-alanine + H(+) [RHEA:25143]
Step 1 of 1: kynureninase (EC 3.7.1.3). Genes: KYNU (A0A8C7FG02)
  3-hydroxy-L-kynurenine + H2O = 3-hydroxyanthranilate + L-alanine + H(+) [RHEA:25143]
  L-kynurenine + H2O = anthranilate + L-alanine + H(+) [RHEA:16813]

Sub-pathway: kynurenate from L-kynurenine
Step 1 of 2: kynurenine--oxoglutarate transaminase (EC 2.6.1.7); cysteine-S-conjugate beta-lyase (EC 4.4.1.13); kynurenine--glyoxylate transaminase (EC 2.6.1.63). Genes: KYAT3 (A0A8C7IZQ5)
  L-kynurenine + 2-oxoglutarate = kynurenate + L-glutamate + H2O [RHEA:65560]
  an S-substituted L-cysteine + H2O = a thiol + pyruvate + NH4(+) [RHEA:18121]
  L-kynurenine + glyoxylate = kynurenate + glycine + H2O [RHEA:65896]
  3-hydroxy-L-kynurenine + glyoxylate = xanthurenate + glycine + H2O [RHEA:65900]

Pathway: L-kynurenine degradation (amino-acid degradation) in Oncorhynchus kisutch.
